NAD(+) biosynthesis in Symmachiella macrocystis

Class: Cofactor biosynthesis. Proteins placed by automatic annotation (unreviewed entries).

Sub-pathway: iminoaspartate from L-aspartate (oxidase route)
Step 1 of 1: L-aspartate oxidase (EC 1.4.3.16). Genes: nadB (CA54_28660, A0A5C6BTJ6)
  L-aspartate + O2 = iminosuccinate + H2O2 [RHEA:25876]

Sub-pathway: nicotinate D-ribonucleotide from quinolinate
Step 1 of 1: nicotinate-nucleotide diphosphorylase (carboxylating) (EC 2.4.2.19). Genes: nadC (CA54_25590, A0A5C6BSN4)
  nicotinate beta-D-ribonucleotide + CO2 + diphosphate = quinolinate + 5-phospho-alpha-D-ribose 1-diphosphate + 2 H(+) [RHEA:12733]

Sub-pathway: deamido-NAD(+) from nicotinate D-ribonucleotide
Step 1 of 1: nicotinate-nucleotide adenylyltransferase (EC 2.7.7.18). Genes: nadD (CA54_36190, A0A5C6BRB2)
  nicotinate beta-D-ribonucleotide + ATP + H(+) = deamido-NAD(+) + diphosphate [RHEA:22860]

Sub-pathway: NAD(+) from deamido-NAD(+) (L-Gln route)
Step 1 of 1: NAD(+) synthase (glutamine-hydrolyzing) (EC 6.3.5.1). Genes: nadE (CA54_37750, A0A5C6BSI7)
  deamido-NAD(+) + L-glutamine + ATP + H2O = L-glutamate + AMP + diphosphate + NAD(+) + H(+) [RHEA:24384]

Not placed at a step:
Other members. Genes: nadA (CA54_40000, A0A5C6B9J9)
